# Protein translocation > chloroplast > inner envelope TIC translocation system

Organism: Trifolium pratense
Source: MapMan bin assignment (PLAZA 5.0)

Protein translocation > chloroplast > inner envelope TIC translocation system > TIC-20 complex (6):
- TPR.G20846
- TPR.G24182
- TPR.G27099
- TPR.G27129
- TPR.G32364
- TPR.G5241

Protein translocation > chloroplast > inner envelope TIC translocation system > translocation channel (Tic110) (2):
- TPR.G17744
- TPR.G24942

Protein translocation > chloroplast > inner envelope TIC translocation system > co-chaperone (Tic40) (2):
TPR.G14671, TPR.G37348

Protein translocation > chloroplast > inner envelope TIC translocation system > AAA-ATPase motor complex (6):
TPR.G25940, TPR.G27154, TPR.G34653, TPR.G37177, TPR.G9254, TPR.G9423

Protein translocation > chloroplast > inner envelope TIC translocation system > redox regulon complex (6):
- TPR.G12927
- TPR.G1685
- TPR.G1896
- TPR.G26998
- TPR.G27018
- TPR.G28051

Protein translocation > chloroplast > inner envelope TIC translocation system > regulatory factor (Tic22) (2):
TPR.G11829, TPR.G28112

Protein translocation > chloroplast > inner envelope TIC translocation system > TOC-TIC interconnecting protein (Tic236) (2):
TPR.G34693, TPR.G20094

Identifier: 23.1.3
Parent bin: Protein translocation > chloroplast
Child terms with annotated genes: Protein translocation > chloroplast > inner envelope TIC translocation system > TIC-20 complex (6); Protein translocation > chloroplast > inner envelope TIC translocation system > translocation channel (Tic110) (2); Protein translocation > chloroplast > inner envelope TIC translocation system > co-chaperone (Tic40) (2); Protein translocation > chloroplast > inner envelope TIC translocation system > AAA-ATPase motor complex (6); Protein translocation > chloroplast > inner envelope TIC translocation system > redox regulon complex (6); Protein translocation > chloroplast > inner envelope TIC translocation system > regulatory factor (Tic22) (2); Protein translocation > chloroplast > inner envelope TIC translocation system > TOC-TIC interconnecting protein (Tic236) (2)
